DUMP biosynthesis in Hypholoma sublateritium FD-334 SS-4

Class: Pyrimidine metabolism. Proteins placed by automatic annotation (unreviewed entries).

Sub-pathway: dUMP from dCTP (dUTP route)
Step 2 of 2: dUTP diphosphatase (EC 3.6.1.23). Genes: HYPSUDRAFT_53662 (A0A0D2P7G8)
  dUTP + H2O = dUMP + diphosphate + H(+) [RHEA:10248]
